One subsystem of EMBL GEMs Robiginitalea myxolifaciens DSM 21019, a genome-scale metabolic model of Robiginitalea myxolifaciens DSM 21019: 20 reactions and 24 genes.
The model file names no subsystems; reactions are grouped by the subsystem or pathway that their identifiers have in BiGG, VMH, KEGG or MetaCyc, so a group may be only a fragment of its pathway.

reaction | equation | compartment | EC | gene rule | PMID
Enolase | D-Glycerate 2-phosphate ⇌ H2O + Phosphoenolpyruvate | cytosol | 4.2.1.11 | WP_092983166.1 | -
Pyruvate kinase | ADP + H+ + Phosphoenolpyruvate → ATP + Pyruvate | cytosol | 2.7.1.40 | WP_092981548.1 or WP_092981553.1 | -
Pyruvate-ferredoxin oxidoreductase | CoA + Pyruvate + 2 Oxidized ferredoxin → Acetyl-CoA + CO2 + H+ + 2 Reduced ferredoxin | cytosol | 1.2.7.1, 1.2.7.11 | WP_092983304.1 | -
Glucose-6-phosphate phosphatase | D-Glucose 6-phosphate + H2O → D-Glucose + Phosphate | cytosol | 3.1.3.9 | WP_092982710.1 | -
Glycine-cleavage complex | NAD+ + Dihydrolipolprotein → H+ + NADH + Lipoylprotein | cytosol | 1.8.1.4 | WP_092983484.1 | -
PEPCK re | GTP + Oxaloacetate → CO2 + GDP + Phosphoenolpyruvate | cytosol | 4.1.1.32 | WP_092981782.1 | -
Glucose-6-phosphate isomerase | D-Glucose 6-phosphate ⇌ D-Fructose 6-phosphate | cytosol | 5.3.1.9 | WP_092981638.1 | -
Phosphofructokinase | ATP + D-Fructose 6-phosphate → ADP + D-Fructose 1,6-bisphosphate + H+ | cytosol | 2.7.1.11 | WP_092982569.1 | -
Fructose-bisphosphate aldolase | D-Fructose 1,6-bisphosphate ⇌ Dihydroxyacetone phosphate + Glyceraldehyde 3-phosphate | cytosol | 4.1.2.13 | WP_092980300.1 | -
Triose-phosphate isomerase | Dihydroxyacetone phosphate ⇌ Glyceraldehyde 3-phosphate | cytosol | 5.3.1.1 | WP_092981397.1 or WP_092982995.1 | -
Glyceraldehyde-3-phosphate dehydrogenase | Glyceraldehyde 3-phosphate + NAD+ + Phosphate ⇌ 3-Phospho-D-glyceroyl phosphate + H+ + NADH | cytosol | 1.2.1.59 | WP_092980224.1 or WP_092982137.1 or WP_092982568.1 | -
Glyceraldehyde-3-phosphate dehydrogenase (NAD(P)+) (phosphorylating) | 3-Phospho-D-glyceroyl phosphate + H+ + NADPH → Glyceraldehyde 3-phosphate + NADP+ + Phosphate | cytosol | 1.2.1.59 | WP_092980224.1 | -
Phosphoglycerate kinase | 3-Phospho-D-glycerate + ATP ⇌ 3-Phospho-D-glyceroyl phosphate + ADP | cytosol | 2.7.2.3 | WP_092981397.1 | -
Fructose-bisphosphatase | D-Fructose 1,6-bisphosphate + H2O → D-Fructose 6-phosphate + Phosphate | cytosol | 3.1.3.11 | WP_092980905.1 | -
Phosphoglycerate mutase | D-Glycerate 2-phosphate ⇌ 3-Phospho-D-glycerate | cytosol | 5.4.2.12 | WP_092979841.1 or WP_092980257.1 | -
1,4-alpha-glucan branching enzyme (glycogen -> bglycogen) | Glycogen → Branching glycogen | cytosol | 2.4.1.18 | WP_092982658.1 | -
Glycogen debranching enzyme (bglycogen -> glycogen) | Branching glycogen → Glycogen | cytosol | 2.4.1.18 | WP_092981837.1 | -
Glycogen phosphorylase | Glycogen + Phosphate → D-Glucose 1-phosphate | cytosol | - | WP_092980386.1 or WP_092982658.1 | -
Glucose-1-phosphate adenylyltransferase | ATP + D-Glucose 1-phosphate + H+ → ADPglucose + Diphosphate | cytosol | 2.7.7.27 | - | -
Glycogen synthase (ADPGlc) | ADPglucose → ADP + Glycogen + H+ | cytosol | 2.4.1.21 | WP_092981671.1 or WP_092982559.1 or WP_092983164.1 | -

Genes: WP_092983166.1, WP_092980300.1, WP_092980905.1, WP_092982710.1, WP_092980224.1, WP_092982137.1, WP_092982568.1, WP_092983484.1, WP_092982658.1, WP_092980386.1, WP_092981671.1, WP_092982559.1, WP_092983164.1, WP_092981837.1, WP_092981782.1, WP_092982569.1, WP_092981638.1, WP_092981397.1, WP_092979841.1, WP_092980257.1, WP_092983304.1, WP_092981548.1, WP_092981553.1, WP_092982995.1

Subsystem: Glycolysis / Gluconeogenesis